Acetyl-CoA biosynthesis in Petrotoga miotherma DSM 10691

Class: Metabolic intermediate biosynthesis. Proteins placed by automatic annotation (unreviewed entries).

Sub-pathway: acetyl-CoA from acetate
Step 1 of 2: acetate kinase (EC 2.7.2.1). Genes: ackA (X928_05405, A0A2K1PB10), ackA (X928_04325, A0A2K1PD30), ackA (X928_04230, A0A2K1PDC0)
  acetate + ATP = acetyl phosphate + ADP [RHEA:11352]
